# Carbohydrate metabolism > oxidative pentose phosphate pathway > oxidative phase

Organism: Avicennia marina
Source: MapMan bin assignment (PLAZA 5.0)

Carbohydrate metabolism > oxidative pentose phosphate pathway > oxidative phase > glucose-6-phosphate dehydrogenase (6):
- MSTRG.480
- MSTRG.15552
- MSTRG.14919
- MSTRG.8023
- MSTRG.24068
- MSTRG.27918

Carbohydrate metabolism > oxidative pentose phosphate pathway > oxidative phase > 6-phosphogluconolactonase (3):
- MSTRG.13453
- MSTRG.8538
- MSTRG.8622

Carbohydrate metabolism > oxidative pentose phosphate pathway > oxidative phase > 6-phosphogluconate dehydrogenase (5):
- MSTRG.13869
- MSTRG.1827
- MSTRG.2284
- MSTRG.23848
- MSTRG.2961

Identifier: 3.9.1
Parent bin: Carbohydrate metabolism > oxidative pentose phosphate pathway
Child terms with annotated genes: Carbohydrate metabolism > oxidative pentose phosphate pathway > oxidative phase > glucose-6-phosphate dehydrogenase (6); Carbohydrate metabolism > oxidative pentose phosphate pathway > oxidative phase > 6-phosphogluconolactonase (3); Carbohydrate metabolism > oxidative pentose phosphate pathway > oxidative phase > 6-phosphogluconate dehydrogenase (5)
